Organism: Microvirga tunisiensis. Proteins placed by automatic annotation (unreviewed entries).

Sub-pathway: (R)-lactate from methylglyoxal
Step 2 of 2: hydroxyacylglutathione hydrolase (EC 3.1.2.6). Genes: gloB (FS320_23690, A0A5N7MLZ2)
  an S-(2-hydroxyacyl)glutathione + H2O = a 2-hydroxy carboxylate + glutathione + H(+) [RHEA:21864]

Pathway: methylglyoxal degradation (secondary metabolite metabolism) in Microvirga tunisiensis.
